# Phagosome - Bombus terrestris (buff-tailed bumblebee)
KEGG pathway bter04145
Organism: Bombus terrestris (buff-tailed bumblebee) (Eukaryotes > Animals > Insects > Hymenoptera)
Genes are placed on KEGG's reference pathway by orthology. The organism may not use every step.
Class: Cellular Processes > Transport and catabolism

Phagocytosis is the process of taking in relatively large particles by a cell, and is a central mechanism in the tissue remodeling, inflammation, and defense against infectious agents. A phagosome is formed when the specific receptors on the phagocyte surface recognize ligands on the particle surface. After formation, nascent phagosomes progressively acquire digestive characteristics. This maturation of phagosomes involves regulated interaction with the other membrane organelles, including recycling endosomes, late endosomes and lysosomes. The fusion of phagosomes and lysosomes releases toxic products that kill most bacteria and degrade them into fragments. However, some bacteria have strategies to escape the bactericidal mechanisms associated with phagocytosis and survive within host phagocytes.

[Interactions and regulation (reference wiring, genes placed by orthology)]
  Rab5 binds Pi3K59F.
  The complex of Dhc64C group (Dhc64C, btv, sw, Dlic) + Rab7 binds the complex of 100651972 [TUBA] group (100651972 [TUBA], 100645489 [TUBA], 100651299 [TUBA], 100643627 [TUBA], 100647677 [TUBA], 100650317 [TUBA], 100643379 [TUBA]) + 100643116 [TUBB] group (100643116 [TUBB], 100644287 [TUBB], 100647160 [TUBB], 100646175 [TUBB], 100649766 [TUBB]).
  100651972 [TUBA] group binds 100643116 [TUBB] group.

[Genes]
  Syx7 (100648943): syntaxin-7 [K08488]
  Arp1 (100646910): actin-5C [K05692]
  100645887: actin, clone 403 [K05692]
  Syx18 (100643820): syntaxin-18 [K08492]
  Sec22 (100649616): vesicle-trafficking protein SEC22b-B [K08517]
  Rab5 (100646746): ras-related protein Rab-5C [K07888, K07889]
  Pi3K59F (100642247): phosphatidylinositol 3-kinase catalytic subunit type 3 isoform X1 [K00914; EC 2.7.1.137]
  Hrs (100646438): LOW QUALITY PROTEIN: hepatocyte growth factor-regulated tyrosine kinase substrate [K12182]
  100643332: V-type proton ATPase catalytic subunit A [K02145; EC 7.1.2.2]
  Vha55 (100644823): V-type proton ATPase subunit B [K02147]
  Vha44 (100644844): V-type proton ATPase subunit C isoform X1 [K02148]
  Vha36-1 (100643813): V-type proton ATPase subunit D [K02149]
  Vha26 (100648858): V-type proton ATPase subunit E [K02150]
  Vha14-1 (100651333): V-type proton ATPase subunit F [K02151]
  Vha13 (100644800): V-type proton ATPase subunit G [K02152]
  100649858: V-type proton ATPase subunit e [K02153]
  Vha100-2 (100646782): V-type proton ATPase 116 kDa subunit a isoform X1 [K02154]
  Vha100-1 (100644609): V-type proton ATPase 116 kDa subunit a isoform X2 [K02154]
  VhaAC39-1 (105665822): V-type proton ATPase subunit d [K02146]
  VhaSFD (100648051): V-type proton ATPase subunit H isoform X2 [K02144]
  Vha16 (100646343): V-type proton ATPase 16 kDa proteolipid subunit [K02155]
  100646695: V-type proton ATPase 21 kDa proteolipid subunit [K03661]
  100646562: V-type proton ATPase subunit S1 [K03662]
  Rab7 (100651085): ras-related protein Rab-7a [K07897; EC 3.6.5.2]
  Dhc64C (100647009): LOW QUALITY PROTEIN: dynein heavy chain, cytoplasmic [K10413]
  btv (100647022): cytoplasmic dynein 2 heavy chain 1 [K10414]
  sw (100648066): cytoplasmic dynein 1 intermediate chain isoform X8 [K10415]
  Dlic (100649673): cytoplasmic dynein 1 light intermediate chain 1 isoform X2 [K10416]
  100651972: tubulin alpha chain-like [K07374]
  100645489: tubulin alpha-1 chain [K07374]
  100651299: tubulin alpha chain [K07374]
  100643627: tubulin alpha-1 chain-like [K07374]
  100647677: tubulin alpha-1 chain [K07374]
  100650317: tubulin alpha-1C chain isoform X1 [K07374]
  100643379: tubulin alpha-1 chain [K07374]
  100643116: tubulin beta chain [K07375]
  100644287: tubulin beta-1 chain [K07375]
  100647160: tubulin beta chain-like [K07375]
  100646175: tubulin beta chain [K07375]
  100649766: tubulin beta-1 chain-like isoform X4 [K07375]
  Lamp1 (100650854): lysosome-associated membrane glycoprotein 1 [K06528]
  fab1 (100643432): LOW QUALITY PROTEIN: 1-phosphatidylinositol 3-phosphate 5-kinase [K00921; EC 2.7.1.150]
  100649072: uncharacterized protein LOC100649072 [K10089]
  Nos (100650517): nitric oxide synthase, salivary gland [K13240; EC 1.14.13.39]
  CtsL1 (100645780): cathepsin L [K01365; EC 3.4.22.15]
  Sec61alpha (100644740): protein transport protein Sec61 subunit alpha [K10956]
  Sec61beta (100645405): protein transport protein Sec61 subunit beta [K09481]
  100644410: protein transport protein Sec61 subunit gamma [K07342]
  Calr (100643307): calreticulin [K08057]
  100643471: calnexin isoform X1 [K08054]
  mys (100647633): integrin beta-PS [K05719]
  100646455: integrin beta-PS [K05719]
  Tsp (100650650): cartilage oligomeric matrix protein [K04659]
  emp (100648651): scavenger receptor class B member 1 [K13885]
  dsb (100647114): scavenger receptor class B member 1 [K13885]
  100644515: ras-like GTP-binding protein RhoL [K04392]
  Mtl (100645590): ras-related C3 botulinum toxin substrate 1 [K04392]
  Rac1 (100650134): ras-related protein Rac1 [K04392]
